Organism: Pseudofulvimonas gallinarii. Proteins placed by automatic annotation (unreviewed entries).

Member: preQ1 synthase (EC 1.7.1.13). Genes: queF (EDC25_10250, A0A4R3LM41)
  7-aminomethyl-7-carbaguanine + 2 NADP(+) = 7-cyano-7-carbaguanine + 2 NADPH + 3 H(+) [RHEA:13409]
Member: tRNA-guanosine(34) preQ1 transglycosylase (EC 2.4.2.29). Genes: tgt (EDC25_10154, A0A4R3LNZ6)
  7-aminomethyl-7-carbaguanine + guanosine(34) in tRNA = 7-aminomethyl-7-carbaguanosine(34) in tRNA + guanine [RHEA:24104]
Member: S-adenosylmethionine:tRNA ribosyltransferase-isomerase (EC 2.4.99.17). Genes: queA (EDC25_10434, A0A4R3LPU8)
  7-aminomethyl-7-carbaguanosine(34) in tRNA + S-adenosyl-L-methionine = epoxyqueuosine(34) in tRNA + adenine + L-methionine + 2 H(+) [RHEA:32155]
Member: epoxyqueuosine reductase (EC 1.17.99.6). Genes: queG (EDC25_102109, A0A4S3KUA5)
  epoxyqueuosine(34) in tRNA + AH2 = queuosine(34) in tRNA + A + H2O [RHEA:32159]

Pathway: tRNA-queuosine biosynthesis (trna modification) in Pseudofulvimonas gallinarii.
